A KEGG organism pathway
Organism: Acipenser ruthenus (sterlet) (Eukaryotes > Animals > Fishes > other Actinopterygii) (part 1 of 2)
Derived from the reference map by orthology, which does not show that the pathway is active here.

Interactions and regulation (reference wiring, genes placed by orthology):
  Key: -> activation, -| inhibition, => induced expression, =| repressed expression, --- binding, -+- dissociation, ..> indirect effect, -/- lost interaction, ... state change.
  Acetylcholine -> chrm4a group (chrm4a, chrm5a, 117398531 [CHRM1], 117967832 [CHRM1], 117416119 [CHRM2], 117419667 [CHRM2], 117410915 [CHRM3], 117403283 [CHRM3], 117434803 [CHRM4])
  L-Adrenaline/L-Noradrenaline -> adra2a group (adra2a, adrb1, 117417686 [ADRA1A], 117397757 [ADRA1A], 117966103 [ADRA1A], 117973754 [ADRA1B], 117412908 [ADRA1B], 117408908 [ADRA1D], 117420968 [ADRA1D], 117418090 [ADRA2A], 117397801 [ADRA2B], 117966111 [ADRA2B], 117409626 [ADRA2C], 117420996 [ADRA2C], 117413076 [ADRA2C], 117415298 [ADRB1], 117964630 [ADRB2], 117431096 [ADRB2], 117962450 [ADRB3], 117397716 [ADRB3])
  Dopamine -> drd5a group (drd5a, 117431345 [DRD1], 117413161 [DRD1], 117433922 [DRD2], 117964779 [DRD2], 117397142 [DRD2], 117397444 [DRD2], 117972721 [DRD3], 117406286 [DRD3], 117432453 [DRD4], 117434428 [DRD4], 117415356 [DRD4], 117417664 [DRD5], 117420392 [DRD5], 117397814 [DRD5], 117414499 [DRD5], 117962349 [DRD5])
  117411742 [GHRL]/117412524 [GHRL] -> 117404500 [GHSR] group (117404500 [GHSR], 117967942 [GHSR], 117416961 [GHSR], 117423253 [GHSR])
  117968794 [KISS1]/117429024 [KISS1] -> kiss1ra group (kiss1ra, 117417324 [KISS1R], 117428981 [KISS1R], 117401494 [KISS1R], 117402061 [KISS1R], 117421399 [KISS1R])
  117411446 [POMC]/117403299 [POMC] -> mc1r group (mc1r, mc2r, 117425852 [MC1R], 117425914 [MC3R], 117422271 [MC3R], 117435765 [MC4R], 117399736 [MC4R])
  f2 group (f2, plg, 117968826 [PRSS1_2_3], 117434096 [PRSS1_2_3], 117968827 [PRSS1_2_3], 117434099 [PRSS1_2_3], 117425516 [PRSS1_2_3], 117415963 [PRSS1_2_3], 117401182 [PRSS1_2_3], 117425822 [PRSS1_2_3], 117415955 [PRSS1_2_3], 117426076 [PRSS1_2_3], 117426077 [PRSS1_2_3], 117427684 [PRSS1_2_3], 117429150 [PRSS1_2_3], 117401183 [PRSS1_2_3], 117964823 [PRSS1_2_3], 117964824 [PRSS1_2_3], 117434090 [PRSS1_2_3], 117964967 [PRSS1_2_3], 117964968 [PRSS1_2_3], 117433828 [PRSS1_2_3], 117434678 [F2], 117420520 [GZMA], 117409167 [GZMA], 117420525 [GZMA], 117433356 [GZMA]) -> 117973425 [F2R] group (117973425 [F2R], 117403592 [F2R], 117403827 [F2RL1], 117403826 [F2RL1], 117403757 [F2RL1], 117973427 [F2RL2], 117403551 [F2RL2], 117973631 [F2RL3], 117964613 [F2RL3], 117431809 [F2RL3], 117412977 [F2RL3])
  117963627 [UTS2] group (117963627 [UTS2], 117425951 [UTS2], 117416606 [UTS2B], 117423044 [UTS2B]) -> uts2r5 group (uts2r5, uts2r1, 117424801 [UTS2R], 117424802 [UTS2R], 117409983 [UTS2R], 117423619 [UTS2R])
  117404099 [AVP] group (117404099 [AVP], 117966150 [AVP], 117403773 [AVP], 117404102 [AVP]) -> 117419608 [AVPR1A] group (117419608 [AVPR1A], 117415214 [AVPR1A], 117970990 [AVPR1B], 117435559 [AVPR1B], 117426213 [AVPR1B], 117419705 [AVPR2], 117411751 [AVPR2], 117412522 [AVPR2], 117414619 [AVPR2])
  Anandamide/2-Arachidonoylglycerol -> cnr1 group (cnr1, 117402518 [CNR1], 117413186 [CNR2], 117413966 [CNR2])
  2-Acetyl-1-alkyl-sn-glycero-3-phosphocholine -> 117964549 [PTAFR] group (117964549 [PTAFR], 117964602 [PTAFR], 117413175 [PTAFR], 117413465 [PTAFR], 117414249 [PTAFR], 117414250 [PTAFR])
  117432175 [CALC] group (117432175 [CALC], 117434836 [CALC], 117432198 [ADM], 117434809 [ADM], 117419514 [IAPP], 117414811 [IAPP]) -> calcr group (calcr, calcrlb, 117972247 [CALCR], 117399939 [CALCR], 117406089 [CALCRL], 117966983 [CALCRL], 117401090 [CALCRL])
  ucn1 group (ucn1, ucn3l, 117400473 [CRH], 117964412 [CRH], 117394966 [CRH], 117402780 [UCN], 117411816 [UCN2_3], 117963464 [UCN2_3]) -> crhr1 group (crhr1, 117970161 [CRHR1], 117399726 [CRHR2], 117435756 [CRHR2])
  Calcitonin -> calcr group
  lypd6b group (lypd6b, 117426479 [LYPD6], 117413894 [LYPD6], 117400278 [LYPD6B]) -> chrna11 group (chrna11, chrna9a, chrnd, chrng, 117426964 [CHRNA1], 117413890 [CHRNA1], 117411385 [CHRNA2], 117402562 [CHRNA2], 117427838 [CHRNA3], 117429238 [CHRNA3], 117963918 [CHRNA4], 117432096 [CHRNA4], 117405343 [CHRNA4], 117427631 [CHRNA5], 117429660 [CHRNA5], 117409480 [CHRNA6], 117420792 [CHRNA6], 117409503 [CHRNA7], 117970029 [CHRNA7], 117420432 [CHRNA7], 117429659 [CHRNA7], 117427630 [CHRNA7], 117972625 [CHRNA10], 117406371 [CHRNA10], 117967611 [CHRNB1], 117404522 [CHRNB1], 117967939 [CHRNB1], 117404620 [CHRNB1], 117421357 [CHRNB2], 117408741 [CHRNB2], 117395118 [CHRNB2], 117409504 [CHRNB3], 117420897 [CHRNB3], 117428381 [CHRNB4], 117429237 [CHRNB4], 117417397 [CHRND], 117967974 [CHRNE], 117404560 [CHRNE])
  N-Acetylaspartylglutamate -> grin2aa group (grin2aa, grin2cb, 117964645 [GRIN1], 117396988 [GRIN1], 117418402 [GRIN2A], 117970545 [GRIN3A], 117420523 [GRIN3A], 117401264 [GRIN3B], 117966287 [GRIN3B])
  4-Aminobutanoate -> gabra5 group (gabra5, gabra3, gabra6b, gabrb3, gabrg1, gabrr2a, gabrb4, 117431053 [GABRA], 117431054 [GABRA], 117407296 [GABRA], 117409022 [GABRA], 117409363 [GABRA], 117413140 [GABRA], 117420534 [GABRA], 117421561 [GABRA], 117407294 [GABRB], 117431223 [GABRB], 117408712 [GABRB], 117421383 [GABRB], 117413385 [GABRB], 117963638 [GABRD], 117425636 [GABRD], 117972702 [GABRG], 117406088 [GABRG], 117431608 [GABRG], 117413303 [GABRG], 117431373 [GABRP], 117417972 [GABRP], 117413412 [GABRP], 117407078 [GABRR], 117411500 [GABRR], 117405721 [GABRR], 117411898 [GABRQ])
  Acetylcholine -> chrna11 group
  Serotonin -> htr5ab group (htr5ab, 117969090 [HTR1], 117972106 [HTR1], 117962532 [HTR1], 117406338 [HTR1], 117964059 [HTR1], 117406868 [HTR1], 117410803 [HTR1], 117411498 [HTR1], 117402739 [HTR1], 117403420 [HTR1], 117413128 [HTR1], 117403652 [HTR1], 117413920 [HTR1], 117406193 [HTR2], 117407466 [HTR2], 117417077 [HTR2], 117430513 [HTR2], 117423055 [HTR2], 117412616 [HTR2], si:dkey-247m21.3, 117973670 [HTR4], 117973784 [HTR4], 117409664 [HTR4], 117409094 [HTR4], 117420632 [HTR4], 117412793 [HTR4], 117413069 [HTR4], 117406599 [HTR5], 117399599 [HTR5], 117426614 [HTR5], 117968618 [HTR6], 117411672 [HTR6], 117420707 [HTR7], 117968925 [HTR7], 117397947 [HTR7], 117408366 [HTR7], 117417781 [HTR7], 117415393 [HTR7])
  Histamine -> hrh2a group (hrh2a, 117401637 [HRH1], 117411773 [HRH1], 117413975 [HRH1], 117424617 [HRH3], 117399388 [HRH3], 117425790 [HRH3], 117425867 [HRH3], 117422353 [HRH3], 117394533 [HRH3])
  Tyramine/Tryptamine/Octopamine -> 117972460 [TAAR] group (117972460 [TAAR], 117411260 [TAAR], 117411550 [TAAR], 117972537 [TAAR], 117411257 [TAAR], 117411259 [TAAR], 117411475 [TAAR], 117411489 [TAAR], 117411582 [TAAR], 117411617 [TAAR], 117403179 [TAAR], 117403180 [TAAR], 117403293 [TAAR])
  nmu -> 117416465 [NMUR1] group (117416465 [NMUR1], 117425521 [NMUR1], 117422853 [NMUR1], 117432439 [NMUR1])
  npvf/117966907 [NPFF]/117401141 [NPFF] -> npffr2a group (npffr2a, 117397906 [NPFFR1], 117397774 [NPFFR1], 117416118 [NPFFR1], 117966090 [NPFFR1], 117966417 [NPFFR1])
  prlh -> 117416007 [PRLHR] group (117416007 [PRLHR], 117968939 [PRLHR], 117422241 [PRLHR], 117397718 [PRLHR], 117435107 [PRLHR], 117416054 [PRLHR], 117417695 [PRLHR], 117430519 [PRLHR])
  pmch/117419501 [PMCH] -> 117424779 [MCHR1] group (117424779 [MCHR1], 117424769 [MCHR1], 117417659 [MCHR1], 117431184 [MCHR1], 117423602 [MCHR1], 117431031 [MCHR2], 117412971 [MCHR2])
  117968927 [GNRH] group (117968927 [GNRH], 117969117 [GNRH], 117397831 [GNRH], 117404111 [GNRH]) -> 117969843 [GNRHR] group (117969843 [GNRHR], 117962353 [GNRHR], 117428344 [GNRHR], 117428348 [GNRHR], 117429719 [GNRHR], 117420434 [GNRHR], 117429716 [GNRHR], 117395325 [GNRHR], 117395601 [GNRHR])
  117964064 [TRH]/117411745 [TRH]/117412634 [TRH] -> trhr2 group (trhr2, 117424826 [TRHR], 117400768 [TRHR], 117418442 [TRHR], 117429724 [TRHR], 117394284 [TRHR])
  117411899 [GCG] group (117411899 [GCG], 117426686 [GCG], 117426962 [GCG], 117426963 [GCG], 117411906 [GCG], 117404425 [GCG]) -> 117418629 [GCGR] group (117418629 [GCGR], 117422920 [GCGR], 117423276 [GCGR], 117424090 [GCGR])
  117411899 [GCG] group -> 117424783 [GLP2R]/117422877 [GLP2R]
  ATP/UTP/ADP -> p2rx1 group (p2rx1, p2rx4a, 117430932 [P2RX1], 117426248 [P2RX2], 117427710 [P2RX2], 117973332 [P2RX4], 117395349 [P2RX4], 117962990 [P2RX4], 117430567 [P2RX5], 117964311 [P2RX5], 117429892 [P2RX5], 117963379 [P2RX5], 117395249 [P2RX7], 117395344 [P2RX7], 117426703 [P2RX7], 117428570 [P2RX7], 117965090 [P2RX7], 117420775 [P2RX7], 117965188 [P2RX7])
  L-Glutamate -> grin2cb group (grin2aa, grin2cb, 117431287 [GRIA1], 117408841 [GRIA2], 117421519 [GRIA2], 117412419 [GRIA3], 117430906 [GRIA3], 117406340 [GRIA4], 117407459 [GRIA4], 117405875 [GRIK1], 117407445 [GRIK1], 117410621 [GRIK2], 117402639 [GRIK2], 117413292 [GRIK3], 117964609 [GRIK3], 117962903 [GRIK4], 117397130 [GRIK4], 117434021 [GRIK5], 117964941 [GRIK5], 117417704 [GRID1], 117414865 [GRID1], 117409029 [GRID2], 117421151 [GRID2], 117964645 [GRIN1], 117396988 [GRIN1], 117418402 [GRIN2A], 117970545 [GRIN3A], 117420523 [GRIN3A], 117401264 [GRIN3B], 117966287 [GRIN3B])
  L-Aspartate -> grin2cb group
  L-Cysteate -> grin2cb group
  L-Homocysteic acid -> grin2cb group
  117409639 [APELA]/117972456 [APELA]/117420675 [APELA] -> 117410005 [APLNR] group (117410005 [APLNR], 117966753 [APLNR], 117426569 [APLNR], 117427942 [APLNR], 117419363 [APLNR])
  agt -> agtr1a group (agtr1a, 117406812 [AGTR1], 117423670 [AGTR1], 117430491 [AGTR2], 117412500 [AGTR2])
  117430737 [APLN]/117412506 [APLN] -> 117410005 [APLNR] group
  npy group (npy, pyya, 117400574 [NPY], 117435122 [PYY]) -> npy2rl group (npy2rl, npy7r, 117968933 [NPY1R], 117397696 [NPY1R], 117409651 [NPY1R], 117420678 [NPY1R], 117412779 [NPY2R], 117421504 [NPY2R], 117417928 [NPY4R], 117414469 [NPY4R], 117408380 [NPY5R], 117421061 [NPY5R], 117431410 [NPY6R], 117413125 [NPY6R], 117972785 [GPR83], 117969048 [GPR83], 117971819 [GPR83], 117972070 [GPR83], 117405903 [GPR83], 117430244 [GPR83], 117430502 [GPR83], 117411795 [GPR83], 117412050 [GPR83], 117414539 [GPR83])
  npb/117424049 [NPB] -> 117435371 [NPBWR1]/117425438 [NPBWR2]/117433806 [NPBWR2]
  cga/117432424 [FSHB]/117403278 [CGA] -> 117410409 [FSHR]/117403445 [FSHR]
  cga group (cga, 117964974 [LHB], 117970810 [LHB], 117403278 [CGA]) -> lhcgr/117402858 [LHCGR]/117411610 [LHCGR]
  117962742 [TSHB] group (cga, 117962742 [TSHB], 117430019 [TSHB], 117403278 [CGA]) -> tshr/117422436 [TSHR]/117963945 [TSHR]
  117398567 [GPHA2] group (117398567 [GPHA2], 117967846 [GPHA2], 117422129 [GPHB5], 117422709 [GPHB5]) -> tshr/117422436 [TSHR]/117963945 [TSHR]
  Melatonin -> mtnr1c group (mtnr1c, 117431742 [MTNR1A], 117409567 [MTNR1A], 117412617 [MTNR1A], 117421473 [MTNR1A], 117413450 [MTNR1A], 117406150 [MTNR1B], 117407457 [MTNR1B])
  1-Acyl-sn-glycerol 3-phosphate -> lpar1 group (lpar1, 117425378 [LPAR4], 117430293 [LPAR4], 117431734 [LPAR4], 117411804 [LPAR4], 117420893 [LPAR1], 117968261 [LPAR2], 117401979 [LPAR2], 117417482 [LPAR3], 117404084 [LPAR3])
  ghrh -> ghrhrl/117394551 [GHRHR]
  pth2/117400813 [PTH2] -> 117400002 [PTH1R] group (117400002 [PTH1R], 117435253 [PTH1R], 117416418 [PTH1R], 117427099 [PTHR2], 117405125 [PTHR2])
  117435572 [ADCYAP]/117399683 [ADCYAP] -> 117435706 [ADCYAP1R1]/117399432 [ADCYAP1R1]
  Glycine -> glra3 group (glra3, 117431026 [GLRA1], 117413486 [GLRA1], 117407340 [GLRA2], 117405253 [GLRA2], 117420961 [GLRA3], 117409324 [GLRB], 117421439 [GLRB])
  beta-Alanine -> glra3 group
  Taurine -> glra3 group
  N-Arachidonyldopamine -> 117430842 [TRPV1]/117429521 [TRPV1]
  117427693 [NMB] group (117427693 [NMB], 117429108 [NMB], 117408374 [GRP], 117420594 [GRP]) -> nmbr group (nmbr, grpr, 117403165 [NMBR], 117412464 [BRS3], 117963354 [BRS3])
  117417080 [KNG]/117423273 [KNG] -> 117422044 [BDKRB2] group (117422044 [BDKRB2], 117416868 [BDKRB2], 117429612 [BDKRB2], 117422045 [BDKRB2])
  Bombesin -> nmbr group
  nts -> 117424958 [NTSR1]/117964457 [NTSR1]
  penkb group (penkb, pdyn, 117411446 [POMC], 117403299 [POMC], 117400162 [PENK], 117402232 [PNOC]) -> oprm1 group (oprm1, 117414171 [OPRD1], 117435709 [OPRK1], 117399843 [OPRK1], 117411406 [OPRM1], 117417480 [OPRL1], 117428741 [OPRL1])
  qrfp -> 117415808 [QRFPR]/117418009 [QRFPR]
  Morphine -> oprm1 group
  Endomorphin-1/Endomorphin-2 -> oprm1 group
  Prostaglandin D2 -> 117416426 [PTGDR]/117421990 [PTGDR]
  Prostaglandin E2 -> ptger3 group (ptger3, ptger4c, 117409779 [PTGER1], 117409780 [PTGER1], 117962418 [PTGER1], 117965648 [PTGER1], 117973919 [PTGER2], 117416395 [PTGER2], 117417205 [PTGER4], 117409539 [PTGER4], 117401463 [PTGER4], 117420676 [PTGER4], 117966313 [PTGER4])
  Sphingosine 1-phosphate/Sphinganine 1-phosphate -> 117417300 [S1PR1] group (117417300 [S1PR1], 117403263 [S1PR1], 117971935 [S1PR3], 117409209 [S1PR3], 117428884 [S1PR3], 117966316 [S1PR3], 117962366 [S1PR2], 117402036 [S1PR2], 117428975 [S1PR4], 117401366 [S1PR4], 117966837 [S1PR5], 117401989 [S1PR5])
  Leukotriene B4 -> ltb4r2b group (ltb4r2b, 117972210 [LTB4R1], 117962265 [LTB4R1], 117398012 [LTB4R1], 117398112 [LTB4R1], 117967232 [LTB4R1], 117398331 [LTB4R1], 117398355 [LTB4R1], 117398356 [LTB4R1], 117398885 [LTB4R1], 117398890 [LTB4R1], 117425105 [LTB4R1], 117425461 [LTB4R1], 117425462 [LTB4R1], 117407729 [LTB4R1], 117407730 [LTB4R1], 117424033 [LTB4R1], 117398887 [LTB4R2])
  vip/117403364 [VIP] -> 117399999 [VIPR1] group (117399999 [VIPR1], 117435667 [VIPR1], 117435632 [VIPR1], 117399302 [VIPR1], 117399703 [VIPR2], 117394926 [VIPR2])
  N-Oleoyldopamine -> 117430842 [TRPV1]/117429521 [TRPV1]
  Anandamide -> 117430842 [TRPV1]/117429521 [TRPV1]
  Porphyrin -> tspo
  Palmitoylethanolamide -> 117430842 [TRPV1]/117429521 [TRPV1]
  117396959 [C5]/117422438 [C5] -> 117973186 [C5AR1] group (117973186 [C5AR1], 117398006 [C5AR1], 117408701 [C5AR1], 117415285 [C5AR1])
  117399224 [CCK]/117394997 [CCK] -> cckar group (cckar, 117406227 [CCKAR], 117406947 [CCKAR], 117421554 [CCKAR])
  117967985 [SST] group (117967985 [SST], 117417431 [SST], 117417454 [SST], 117423209 [SST], 117404541 [SST], 117423724 [SST], 117425063 [CORT], 117431947 [CORT], 117962547 [CORT]) -> 117973922 [SSTR1] group (117973922 [SSTR1], 117963887 [SSTR1], 117398585 [SSTR1], 117967852 [SSTR1], 117422203 [SSTR1], 117424773 [SSTR2], 117423444 [SSTR2], 117423609 [SSTR2], 117424251 [SSTR2], 117968000 [SSTR3], 117432907 [SSTR3], 117417779 [SSTR5], 117431315 [SSTR5])
  hcrt/117973157 [HCRT]/117405837 [HCRT] -> hcrtr2 group (hcrtr2, 117403187 [HCRTR2], 117413432 [HCRTR2], 117413596 [HCRTR2])
  Prostaglandin F2alpha -> 117417442 [PTGFR]/117413817 [PTGFR]
  Prostaglandin I2 -> ptgir/117435801 [PTGIR]
  Thromboxane A2 -> 117401220 [TBXA2R]/117966162 [TBXA2R]
  insl5a group (insl5a, 117964440 [RLN3], 117402111 [RLN3], 117402171 [RLN3], 117420531 [RLN3], 117408348 [RLN3], 117401396 [INSL3], 117966305 [INSL3], 117411315 [INSL5]) -> rxfp1 group (rxfp1, rxfp3, 117405535 [RXFP2], 117406711 [RXFP2], 117973836 [RXFP2], 117430464 [RXFP2], 117412086 [RXFP2], 117431700 [RXFP2], 117428568 [RXFP3], 117401285 [RXFP3], 117429549 [RXFP3], 117965143 [RXFP3], 117966165 [RXFP3], 117395482 [RXFP3])
  L-Glutamate/L-Aspartate/L-Cysteate -> grm6a group (grm6a, 117411081 [GRM1], 117403393 [GRM1], 117428206 [GRM1], 117412681 [GRM2], 117413638 [GRM2], 117419755 [GRM3], 117414463 [GRM3], 117427468 [GRM4], 117435454 [GRM4], 117972761 [GRM5], 117405888 [GRM5], 117401607 [GRM6], 117964123 [GRM7], 117412575 [GRM7], 117416245 [GRM8], 117419481 [GRM8])
  gh1 group (gh1, 117397256 [GH], 117433528 [GH], 117966556 [GH]) -> 117962288 [GHR] group (117962288 [GHR], 117406215 [GHR], 117401398 [GHR], 117962629 [GHR], 117403905 [GHR])
  Cortisol -> 117431312 [NR3C1]/117413492 [NR3C1]
  Triiodothyronine/Thyroxine -> 117971280 [THRA] group (117971280 [THRA], 117433498 [THRA], 117434764 [THRA], 117400391 [THRB], 117394472 [THRB])
  edn1 group (edn1, edn2, si:ch211-202p1.5, 117964461 [EDN3], 117430155 [EDN3]) -> 117409424 [EDNRA] group (117409424 [EDNRA], 117421248 [EDNRA], 117405406 [EDNRB], 117406693 [EDNRB], 117430294 [EDNRB], 117412414 [EDNRB])
  gal group (gal, 117407746 [GAL], 117968017 [GAL], 117434560 [GAL]) -> galr1a group (galr1a, 117398062 [GALR1], 117424426 [GALR1], 117399223 [GALR1], 117425551 [GALR1], 117973813 [GALR2], 117420028 [GALR2], 117423605 [GALR2], 117424063 [GALR2], 117432710 [GALR3])
  117434595 [SPX]/117414901 [SPX]/117419488 [SPX] -> galr1a group
  tac1/117400715 [TAC1] -> 117397872 [TACR1]/117966487 [TACR1]
  tac1/117400715 [TAC1] -> tacr2
  tac3a -> 117409578 [TACR3]/117420090 [TACR3]/117420988 [TACR3]
  Adenosine -> 117970437 [ADORA1] group (117970437 [ADORA1], 117972105 [ADORA1], 117424804 [ADORA1], 117426491 [ADORA1], 117428822 [ADORA1], 117431118 [ADORA1], 117965982 [ADORA1], 117966030 [ADORA1], 117966051 [ADORA1], 117433483 [ADORA1], 117397011 [ADORA1], 117433826 [ADORA2A], 117426173 [ADORA2A], 117969130 [ADORA2A], 117963222 [ADORA2A], 117425239 [ADORA2B], 117964224 [ADORA2B], 117430733 [ADORA2B], 117423062 [ADORA3], 117963926 [ADORA3])
  ATP/UTP/ADP -> 117973061 [P2RY2] group (117973061 [P2RY2], 117405580 [P2RY2], 117416707 [P2RY1], si:dkey-78k11.9, 117418883 [P2RY1], 117429844 [P2RY1], 117430003 [P2RY1], 117423770 [P2RY1], 117430760 [P2RY4], 117412155 [P2RY4], 117962901 [P2RY6], 117405999 [P2RY6], 117963579 [LPAR6], 117968651 [LPAR6], 117406031 [LPAR6], 117406032 [LPAR6], 117407444 [LPAR6], si:dkey-3k24.8, 117430431 [P2RY10], 117411872 [P2RY10], 117425378 [LPAR4], 117430293 [LPAR4], 117431734 [LPAR4], 117411804 [LPAR4], 117416667 [P2RY14], 117423545 [P2RY14], 117405358 [P2RY8], 117406961 [P2RY8], 117407338 [P2RY8], 117405428 [P2RY8], 117401954 [P2RY11], 117970871 [P2RY11], 117970874 [P2RY11], 117970879 [P2RY11], 117966868 [P2RY11], 117966869 [P2RY11], 117401952 [P2RY11], 117401953 [P2RY11], 117416663 [P2RY13], 117416666 [P2RY13], 117423544 [P2RY13])
  Leukotriene C4/Leukotriene D4/Leukotriene E4 -> 117969654 [CYSLTR1] group (117969654 [CYSLTR1], 117412058 [CYSLTR1], 117404643 [CYSLTR1], 117423672 [CYSLTR1], 117430372 [CYSLTR1], 117972665 [CYSLTR2], 117407511 [CYSLTR2])
  4-Aminobutanoate -> gpr156 group (gpr156, 117435443 [GABBR], 117968252 [GABBR], 117399920 [GABBR], 117433961 [GABBR], 117407366 [GPR156])
  117419699 [LEP] -> 117416552 [LEPR]/117404132 [LEPR]
  prl2 -> 117408391 [PRLR]/117421438 [PRLR]
  Progesterone -> pgrmc2 group (pgrmc2, 117420702 [PGRMC1_2], 117411907 [PGRMC1_2], 117963258 [PGRMC1_2])
  Progesterone -> 117395607 [PAQR6] group (117395607 [PAQR6], 117962656 [PAQR6], 117971644 [PAQR9], 117404480 [PAQR9])
  Progesterone -> the complex of pgrmc2 group + 117430479 [TMEM97]/117429307 [TMEM97]

Genes:
  117398531: muscarinic acetylcholine receptor M1-like [K04129]
  117967832: muscarinic acetylcholine receptor M1-like [K04129]
  117416119: muscarinic acetylcholine receptor M2-like [K04130]
  117419667: muscarinic acetylcholine receptor M2-like [K04130]
  117410915: LOW QUALITY PROTEIN: muscarinic acetylcholine receptor M3-like [K04131]
  117403283: muscarinic acetylcholine receptor M3-like isoform X1 [K04131]
  chrm4a (117432275): muscarinic acetylcholine receptor M4 [K04132]
  117434803: muscarinic acetylcholine receptor M4-like [K04132]
  chrm5a (117419395): LOW QUALITY PROTEIN: muscarinic acetylcholine receptor M5a [K04133]
  117417686: LOW QUALITY PROTEIN: alpha-1A adrenergic receptor-like [K04135]
  117397757: alpha-1A adrenergic receptor [K04135]
  117966103: alpha-1A adrenergic receptor-like [K04135]
  117973754: alpha-1B adrenergic receptor-like [K04136]
  117412908: alpha-1B adrenergic receptor-like [K04136]
  117408908: alpha-1D adrenergic receptor-like [K04137]
  117420968: alpha-1A adrenergic receptor-like [K04137]
  117418090: alpha-2A adrenergic receptor-like [K04138]
  adra2a (117415017): alpha-2A adrenergic receptor [K04138]
  117397801: alpha-2B adrenergic receptor [K04139]
  117966111: alpha-2C adrenergic receptor-like [K04139]
  117409626: alpha-2C adrenergic receptor-like [K04140]
  117420996: alpha-2C adrenergic receptor-like [K04140]
  117413076: alpha-2Db adrenergic receptor-like [K04140]
  adrb1 (117418120): beta-1 adrenergic receptor [K04141]
  117415298: beta-1 adrenergic receptor-like [K04141]
  117964630: beta-2 adrenergic receptor-like [K04142]
  117431096: beta-2 adrenergic receptor-like [K04142]
  117962450: beta-2 adrenergic receptor-like isoform X1 [K04143]
  117397716: beta-2 adrenergic receptor isoform X1 [K04143]
  117431345: D(1) dopamine receptor-like isoform X1 [K04144]
  117413161: D(1) dopamine receptor-like [K04144]
  117433922: D(2) dopamine receptor A-like [K04145]
  117964779: D(2) dopamine receptor A-like [K04145]
  117397142: D(2) dopamine receptor B-like [K04145]
  117397444: D(2) dopamine receptor B-like [K04145]
  117972721: D(3) dopamine receptor-like [K04146]
  117406286: D(3) dopamine receptor [K04146]
  117432453: D(4) dopamine receptor-like [K04147]
  117434428: D(4) dopamine receptor-like [K04147]
  117415356: D(4) dopamine receptor-like [K04147]
  117417664: D(1C) dopamine receptor-like [K05840]
  drd5a (117409590): D(1B) dopamine receptor [K05840]
  117420392: D(1B) dopamine receptor-like [K05840]
  117397814: D(1) dopamine receptor-like [K05840]
  117414499: D(1C) dopamine receptor-like [K05840]
  117962349: D(1) dopamine receptor-like [K05840]
  117401637: histamine H1 receptor-like [K04149]
  117411773: histamine H1 receptor-like [K04149]
  117413975: histamine H1 receptor-like [K04149]
  hrh2a (117413030): LOW QUALITY PROTEIN: histamine receptor H2a [K04150]
  117424617: histamine H3 receptor-like [K04151]
  117399388: histamine H3 receptor [K04151]
  117425790: histamine H3 receptor-like [K04151]
  117425867: histamine H3 receptor-like [K04151]
  117422353: histamine H3 receptor-like [K04151]
  117394533: histamine H3 receptor-like [K04151]
  117969090: 5-hydroxytryptamine receptor 1D-like [K04153]
  117972106: 5-hydroxytryptamine receptor 1D-like [K04153]
  117962532: 5-hydroxytryptamine receptor 1A-alpha-like isoform X1 [K04153]
  117406338: 5-hydroxytryptamine receptor 1F-like [K04153]
  117964059: 5-hydroxytryptamine receptor 1D-like [K04153]
  117406868: 5-hydroxytryptamine receptor 1F-like [K04153]
  117410803: 5-hydroxytryptamine receptor 1E-like [K04153]
  117411498: 5-hydroxytryptamine receptor 1D-like [K04153]
  117402739: 5-hydroxytryptamine receptor 1B-like [K04153]
  117403420: 5-hydroxytryptamine receptor 1E-like [K04153]
  117413128: 5-hydroxytryptamine receptor 1D-like [K04153]
  117403652: 5-hydroxytryptamine receptor 1A-alpha-like isoform X1 [K04153]
  117413920: 5-hydroxytryptamine receptor 1D-like [K04153]
  117406193: 5-hydroxytryptamine receptor 2A-like isoform X1 [K04157]
  117407466: 5-hydroxytryptamine receptor 2A-like [K04157]
  117417077: 5-hydroxytryptamine receptor 2B-like [K04157]
  117430513: 5-hydroxytryptamine receptor 2A-like [K04157]
  117423055: 5-hydroxytryptamine receptor 2B-like isoform X1 [K04157]
  117412616: 5-hydroxytryptamine receptor 2A-like [K04157]
  si:dkey-247m21.3 (117421556): 5-hydroxytryptamine receptor 4 [K04160]
  117973670: 5-hydroxytryptamine receptor 4-like [K04160]
  117973784: trace amine-associated receptor 1-like [K04160]
  117409664: 5-hydroxytryptamine receptor 4-like [K04160]
  117409094: 5-hydroxytryptamine receptor 4-like [K04160]
  117420632: 5-hydroxytryptamine receptor 4-like [K04160]
  117412793: trace amine-associated receptor 1-like [K04160]
  117413069: 5-hydroxytryptamine receptor 4-like isoform X1 [K04160]
  117406599: 5-hydroxytryptamine receptor 5A-like [K04161]
  htr5ab (117435554): 5-hydroxytryptamine (serotonin) receptor 5A, genome duplicate b [K04161]
  117399599: 5-hydroxytryptamine receptor 5A-like [K04161]
  117426614: 5-hydroxytryptamine receptor 5A-like [K04161]
  117968618: uncharacterized protein LOC117968618 [K04162]
  117411672: uncharacterized protein LOC117411672 [K04162]
  117420707: 5-hydroxytryptamine receptor 7-like [K04163]
  117968925: 5-hydroxytryptamine receptor 7-like [K04163]
  117397947: 5-hydroxytryptamine receptor 7 [K04163]
  117408366: 5-hydroxytryptamine receptor 7-like [K04163]
  117417781: 5-hydroxytryptamine receptor 7-like [K04163]
  117415393: 5-hydroxytryptamine receptor 7 [K04163]
  117972460: trace amine-associated receptor 4-like [K05051]
  117411260: trace amine-associated receptor 4-like [K05051]
  117411550: trace amine-associated receptor 1-like [K05051]
  117972537: trace amine-associated receptor 1-like [K05051]
  117411257: trace amine-associated receptor 13c-like [K05051]
  117411259: trace amine-associated receptor 13c-like [K05051]
  117411475: trace amine-associated receptor 1-like [K05051]
  117411489: trace amine-associated receptor 1-like [K05051]
  117411582: trace amine-associated receptor 1-like [K05051]
  117411617: trace amine-associated receptor 1-like [K05051]
  117403179: trace amine-associated receptor 13c-like [K05051]
  117403180: trace amine-associated receptor 13c-like [K05051]
  117403293: trace amine-associated receptor 1-like [K05051]
  agt (117410777): angiotensinogen [K09821]
  117406812: type-1 angiotensin II receptor A-like [K04166]
  agtr1a (117416886): type-1 angiotensin II receptor [K04166]
  117423670: type-1 angiotensin II receptor-like [K04166]
  117430491: type-2 angiotensin II receptor-like [K04167]
  117412500: type-2 angiotensin II receptor-like [K04167]
  117430737: apelin-like [K05225]
  117412506: apelin-like [K05225]
  117409639: apelin receptor early endogenous ligand-like [K25355]
  117972456: apelin receptor early endogenous ligand-like [K25355]
  117420675: apelin receptor early endogenous ligand-like [K25355]
  117410005: apelin receptor B-like [K04174]
  117966753: apelin receptor B-like [K04174]
  117426569: apelin receptor A-like [K04174]
  117427942: apelin receptor A [K04174]
  117419363: apelin receptor-like [K04174]
  117427693: bombesin-like [K05223]
  117429108: bombesin-like [K05223]
  117408374: gastrin-releasing peptide-like [K05224]
  117420594: gastrin-releasing peptide-like [K05224]
  nmbr (117411251): neuromedin-B receptor [K04168]
  117403165: neuromedin-B receptor-like [K04168]
  grpr (117406821): gastrin-releasing peptide receptor [K04169]
  117412464: phe13-bombesin receptor-like [K04170]
  117963354: LOW QUALITY PROTEIN: phe13-bombesin receptor-like [K04170]
  117417080: kininogen-1-like [K03898]
  117423273: kininogen-1-like [K03898]
  117422044: LOW QUALITY PROTEIN: B2 bradykinin receptor-like [K03916]
  117416868: B2 bradykinin receptor-like [K03916]
  117429612: B1 bradykinin receptor-like [K03916]
  117422045: B2 bradykinin receptor-like [K03916]
  117966830: complement C3-like isoform X1 [K03990]
  117398833: complement C3-like isoform X1 [K03990]
  117409788: complement C3 isoform X2 [K03990]
  117420346: complement C3-like [K03990]
  117396959: complement C5-like isoform X1 [K03994]
  117422438: complement C5-like isoform X1 [K03994]
  117973186: C3a anaphylatoxin chemotactic receptor-like isoform X1 [K04010]
  117398006: C5a anaphylatoxin chemotactic receptor 1-like [K04010]
  117408701: C3a anaphylatoxin chemotactic receptor isoform X1 [K04010]
  117415285: C5a anaphylatoxin chemotactic receptor 1-like [K04010]
  117968647: neurosecretory protein VGF-like [K25695]
  117404483: neurosecretory protein VGF [K25695]
  117399224: cholecystokinin-like [K05226]
  117394997: cholecystokinin-like [K05226]
  117406227: cholecystokinin receptor-like [K04194]
  117406947: cholecystokinin receptor-like [K04194]
  cckar (117408393): cholecystokinin receptor type A [K04194]
  117421554: cholecystokinin receptor type A-like [K04194]
  edn1 (117394282): endothelin-1 [K16366]
  edn2 (117962884): endothelin-2 [K16367]
  si:ch211-202p1.5 (117402259): endothelin-1 [K16367]
  117964461: endothelin-3-like [K05227]
  117430155: endothelin-3-like [K05227]
  117409424: endothelin-1 receptor-like [K04197]
  117421248: endothelin receptor type B-like [K04197]
  117405406: endothelin receptor type B-like [K04198]
  117406693: endothelin receptor type B [K04198]
  117430294: endothelin receptor type B-like isoform X2 [K04198]
  117412414: endothelin receptor type B-like isoform X1 [K04198]
  117407746: galanin peptides-like isoform X1 [K05244]
  117968017: galanin peptides-like [K05244]
  gal (117431966): galanin peptides-like isoform X1 [K05244]
  117434560: galanin peptides-like [K05244]
  117434595: spexin-like [K25694]
  117414901: spexin-like [K25694]
  117419488: spexin-like [K25694]
  117398062: galanin receptor type 1-like [K04230]
  117424426: galanin receptor type 1-like [K04230]
  117399223: galanin receptor type 1-like [K04230]
  117425551: galanin receptor type 1-like [K04230]
  galr1a (117394734): galanin receptor type 1 isoform X1 [K04230]
  117973813: galanin receptor 2a-like isoform X1 [K04231]
  117420028: galanin receptor 2a-like [K04231]
  117423605: galanin receptor 2a-like [K04231]
  117424063: galanin receptor 2a-like [K04231]
  117432710: galanin receptor type 3-like [K04232]
  117411742: ghrelin-like [K05254]
  117412524: ghrelin-like [K05254]
  117404500: growth hormone secretagogue receptor type 1-like [K04284]
  117967942: growth hormone secretagogue receptor type 1-like [K04284]
  117416961: growth hormone secretagogue receptor type 1-like [K04284]
  117423253: growth hormone secretagogue receptor type 1-like [K04284]
  117968794: metastasis-suppressor KiSS-1-like [K23140]
  117429024: metastasis-suppressor KiSS-1-like [K23140]
  117417324: G-protein coupled receptor 54-like [K08374]
  117428981: G-protein coupled receptor 54-like [K08374]
  117401494: G-protein coupled receptor 54-like [K08374]
  117402061: G-protein coupled receptor 54-like [K08374]
  117421399: G-protein coupled receptor 54-like [K08374]
  kiss1ra (117412353): KISS1 receptor a [K08374]
  117411446: pro-opiomelanocortin [K05228]
  117403299: pro-opiomelanocortin-like [K05228]
  mc1r (117424474): melanocyte-stimulating hormone receptor [K04199]
  117425852: melanocyte-stimulating hormone receptor-like [K04199]
  mc2r (117400761): adrenocorticotropic hormone receptor [K04200]
  117425914: melanocortin receptor 3-like [K04201]
  117422271: melanocortin receptor 3-like [K04201]
  117435765: melanocortin receptor 4-like [K04202]
  117399736: melanocortin receptor 4-like [K04202]
  117406240: growth hormone secretagogue receptor type 1-like [K05266]
  mlnr (117407200): motilin receptor [K05266]
  nmu (117408395): neuromedin-U isoform X1 [K05249]
  117416465: neuromedin-U receptor 1-like [K05052]
  117425521: neuromedin-U receptor 2-like [K05052]
  117422853: neuromedin-U receptor 1-like [K05052]
  117432439: neuromedin-U receptor 2-like [K05052]
  117966907: pro-FMRFamide-related neuropeptide FF-like [K05247]
  117401141: pro-FMRFamide-related neuropeptide FF [K05247]
  npvf (117435560): pro-FMRFamide-related neuropeptide VF [K25692]
  117397906: neuropeptide FF receptor 2-like [K04240]
  117397774: neuropeptide FF receptor 2 [K04240]
  117416118: neuropeptide FF receptor 1-like [K04240]
  117966090: neuropeptide FF receptor 2-like [K04240]
  117966417: neuropeptide FF receptor 2-like [K04240]
  npffr2a (117403490): neuropeptide FF receptor 2a [K08375]
  117400066: neuropeptide S receptor-like [K08376]
  117400574: pro-neuropeptide Y-like [K05232]
  npy (117394891): pro-neuropeptide Y [K05232]
  117435122: peptide YY-like [K05233]
  pyya (117433502): peptide YY-A [K05233]
  117968933: neuropeptide Y receptor type 1-like [K04204]
  117397696: neuropeptide Y receptor type 1 [K04204]
  117409651: neuropeptide Y receptor type 1-like [K04204]
  117420678: neuropeptide Y receptor type 1-like [K04204]
  npy2rl (117408988): neuropeptide Y receptor Y2, like [K04205]
  117412779: neuropeptide Y receptor type 2-like [K04205]
  117421504: neuropeptide Y receptor type 2-like [K04205]
  npy7r (117431442): neuropeptide Y receptor type 2-like [K04205]
  117417928: neuropeptide Y receptor type 4-2-like [K04206]
  117414469: neuropeptide Y receptor type 4-2-like [K04206]
  117408380: neuropeptide Y receptor type 5-like [K04207]
  117421061: neuropeptide Y receptor type 5-like [K04207]
  117431410: neuropeptide Y receptor type 6-like [K04208]
  117413125: neuropeptide Y receptor type 6-like [K04208]
  117972785: probable G-protein coupled receptor 83 isoform X1 [K04210]
  117969048: probable G-protein coupled receptor 83 [K04210]
  117971819: probable G-protein coupled receptor 83 [K04210]
  117972070: probable G-protein coupled receptor 83 [K04210]
  117405903: LOW QUALITY PROTEIN: probable G-protein coupled receptor 83 [K04210]
  117430244: probable G-protein coupled receptor 83 [K04210]
  117430502: probable G-protein coupled receptor 83 [K04210]
  117411795: probable G-protein coupled receptor 83 [K04210]
  117412050: probable G-protein coupled receptor 83 [K04210]
  117414539: probable G-protein coupled receptor 83 [K04210]
  npb (117422819): neuropeptide B [K05267]
  117424049: neuropeptide B-like [K05267]
  117435371: neuropeptides B/W receptor type 1-like [K05268]
  117425438: neuropeptides B/W receptor type 2-like [K08377]
  117433806: neuropeptides B/W receptor type 2-like [K08377]
  nts (117419474): neurotensin/neuromedin N [K05235]
  117424958: neurotensin receptor type 1-like [K04211]
  117964457: neurotensin receptor type 1-like [K04211]
  117400162: proenkephalin-A-like [K18832]
  penkb (117394942): proenkephalin b [K18832]
  pdyn (117433927): proenkephalin-B [K15840]
  117402232: prepronociceptin-like [K25696]
  117414171: LOW QUALITY PROTEIN: delta-type opioid receptor-like [K04213]
  117435709: delta-type opioid receptor-like [K04214]
  117399843: delta-type opioid receptor-like [K04214]
  117411406: mu-type opioid receptor-like isoform X1 [K04215]
  oprm1 (117402701): mu-type opioid receptor [K04215]
  117417480: delta-type opioid receptor-like isoform X1 [K04216]
  117428741: delta-type opioid receptor-like isoform X1 [K04216]
  qrfp (117433876): uncharacterized protein qrfp [K25693]
  117415808: pyroglutamylated RF-amide peptide receptor-like [K08378]
  117418009: pyroglutamylated RF-amide peptide receptor isoform X1 [K08378]
  117973157: orexin-like [K05246]
  117405837: orexin-like [K05246]
  hcrt (117433226): orexin [K05246]
  hcrtr2 (117411270): orexin receptor type 2 [K04239]
  117403187: orexin receptor type 2-like [K04239]
  117413432: orexin receptor type 1-like [K04239]
  117413596: orexin receptor type 1-like [K04239]
  117411970: isotocin receptor-like [K04229]
  117413777: isotocin receptor-like [K04229]
  117967985: somatostatin-1-like [K05237]
  117417431: somatostatin-like [K05237]
  117417454: somatostatin-1-like [K05237]
  117423209: somatostatin-1-like [K05237]
  117404541: somatostatin-1 [K05237]
  117423724: somatostatin-like [K05237]
  117425063: somatostatin-1B-like [K05238]
  117431947: somatostatin-1B-like [K05238]
  117962547: somatostatin-2-like [K05238]
  117973922: somatostatin receptor type 1-like [K04217]
  117963887: somatostatin receptor type 1-like [K04217]
  117398585: somatostatin receptor type 1 [K04217]
  117967852: somatostatin receptor type 1-like [K04217]
  117422203: LOW QUALITY PROTEIN: somatostatin receptor type 1-like [K04217]
  117424773: somatostatin receptor type 2-like [K04218]
  117423444: somatostatin receptor type 2-like [K04218]
  117423609: somatostatin receptor type 2-like [K04218]
  117424251: somatostatin receptor type 2-like [K04218]

Name of this pathway: Neuroactive ligand-receptor interaction - Acipenser ruthenus (sterlet)
KEGG pathway arut04080
Class: Environmental Information Processing > Signaling molecules and interaction
